# Sulfur metabolism - Alkalicoccus halolimnae
KEGG pathway ahal00920
Organism: Alkalicoccus halolimnae (Prokaryotes > Bacteria > Bacilli > Alkalicoccus)
Derived from the reference map by orthology, which does not show that the pathway is active here.
Class: Metabolism > Energy metabolism

Sulfur is an essential element for life and the metabolism of organic sulfur compounds plays an important role in the global sulfur cycle. Sulfur occurs in various oxidation states ranging from +6 in sulfate to -2 in sulfide (H2S). Sulfate reduction can occur in both an energy consuming assimilatory pathway and an energy producing dissimilatory pathway. The assimilatory pathway, which is found in a wide range of organisms, produces reduced sulfur compounds for the biosynthesis of S-containing amino acids and does not lead to direct excretion of sulfide. In the dissimilatory pathway, which is restricted to obligatory anaerobic bacterial and archaeal lineages, sulfate (or sulfur) is the terminal electron acceptor of the respiratory chain producing large quantities of inorganic sulfide. Both pathways start from the activation of sulfate by reaction with ATP to form adenylyl sulfate (APS). In the assimilatory pathway APS is converted to 3'-phosphoadenylyl sulfate (PAPS) and then reduced to sulfite, and sulfite is further reduced to sulfide by the assimilatory sulfite reductase. In the dissimilatory pathway APS is directly reduced to sulfite, and sulfite is further reduced to sulfide by the dissimilatory sulfite reductase. The capacity for oxidation of sulfur is quite widespread among bacteria and archaea, comprising phototrophs and chemolithoautotrophs. The SOX (sulfur-oxidation) system is a well-known sulfur oxidation pathway and is found in both photosynthetic and non-photosynthetic sulfur-oxidizing bacteria. Green sulfur bacteria and purple sulfur bacteria carry out anoxygenic photosynthesis with reduced sulfur compounds such as sulfide and elemental sulfur, as well as thiosulfate (in some species with the SOX system), as the electron donor for photoautotrophic growth. In some chemolithoautotrophic sulfur oxidizers (such as Thiobacillus denitrificans), it has been suggested that dissimilatory sulfur reduction enzymes operate in the reverse direction, forming a sulfur oxidation pathway from sulfite to APS and then to sulfate.

Assimilatory sulfate reduction, sulfate => H2S (module M00176, complete in this genome)
(1) Sulfate <=> Adenylyl sulfate. ATP + Sulfate <=> Diphosphate + Adenylyl sulfate (R00529, EC 2.7.7.4). Catalysed by bifunctional enzyme CysN/CysC: cysC (FTX54_014695); sulfate adenylyltransferase subunit 2: cysD (FTX54_014700); sulfate adenylyltransferase: sat (FTX54_016460).
(2) Adenylyl sulfate => 3'-Phosphoadenylyl sulfate. ATP + Adenylyl sulfate <=> ADP + 3'-Phosphoadenylyl sulfate (R00509, EC 2.7.1.25). Catalysed by adenylylsulfate kinase: cysC (FTX54_016450); bifunctional enzyme CysN/CysC: cysC.
(3) 3'-Phosphoadenylyl sulfate => Sulfite. Thioredoxin + 3'-Phosphoadenylyl sulfate <=> Thioredoxin disulfide + Sulfite + Adenosine 3',5'-bisphosphate (R02021, EC 1.8.4.8). Catalysed by phosphoadenosine phosphosulfate reductase: FTX54_016445.
(4) Sulfite <=> Hydrogen sulfide. Hydrogen sulfide + 3 NADP+ + 3 H2O <=> Sulfite + 3 NADPH + 3 H+ (R00858, EC 1.8.1.2). Catalysed by sulfite reductase (NADPH) flavoprotein alpha-component: FTX54_016425; sulfite reductase (NADPH) hemoprotein beta-component: cysI (FTX54_016420).

Cysteine biosynthesis, serine => cysteine (module M00021, complete in this genome)
(1) L-Serine => O-Acetyl-L-serine. L-Serine + Acetyl-CoA <=> O-Acetyl-L-serine + CoA (R00586, EC 2.3.1.30). Catalysed by serine O-acetyltransferase: epsC (FTX54_000555).
(2) O-Acetyl-L-serine + Hydrogen sulfide => L-Cysteine. O-Acetyl-L-serine + Hydrogen sulfide <=> L-Cysteine + Acetate (R00897, EC 2.5.1.47). Catalysed by cysteine synthase: cysK (FTX54_000370), cysK (FTX54_013125).

Further reactions
3'-Phosphoadenylyl sulfate => Adenylyl sulfate. 3'-Phosphoadenylyl sulfate + H2O <=> Adenylyl sulfate + Orthophosphate (R00508, EC 3.1.3.7). Catalysed by 3'(2'), 5'-bisphosphate nucleotidase: cysQ (FTX54_015285); bifunctional oligoribonuclease and PAP phosphatase NrnA: FTX54_012805.
O-Succinyl-L-homoserine + Hydrogen sulfide => Succinate + L-Homocysteine. O-Succinyl-L-homoserine + Hydrogen sulfide <=> L-Homocysteine + Succinate (R01288, EC 2.5.1.48). Catalysed by cystathionine gamma-synthase: FTX54_003300, FTX54_013345.
Thiosulfate => Sulfite. Thiosulfate + Cyanide ion <=> Sulfite + Thiocyanate (R01931, EC 2.8.1.1). Catalysed by thiosulfate/3-mercaptopyruvate sulfurtransferase: FTX54_002075.
L-Homoserine => O-Succinyl-L-homoserine. Succinyl-CoA + L-Homoserine <=> CoA + O-Succinyl-L-homoserine (R01777, EC 2.3.1.46). Catalysed by homoserine O-succinyltransferase/O-acetyltransferase: metA (FTX54_016135).

Modules complete in this genome
Cysteine biosynthesis, serine => cysteine (M00021)
Assimilatory sulfate reduction, sulfate => H2S (M00176)
